Tetrahydrofolate interconversion in Phycicoccus duodecadis

Class: One-carbon metabolism. Proteins placed by automatic annotation (unreviewed entries).

Member: glycine hydroxymethyltransferase (EC 2.1.2.1). Genes: glyA (ATL31_0849, A0A2N3YGQ4)
  (6R)-5,10-methylene-5,6,7,8-tetrahydrofolate + glycine + H2O = (6S)-5,6,7,8-tetrahydrofolate + L-serine [RHEA:15481]
Member: methylenetetrahydrofolate reductase (NADH) (EC 1.5.1.54); methylenetetrahydrofolate reductase [NAD(P)H] (EC 1.5.1.20). Genes: ATL31_0376 (A0A2N3YFG8)
  (6S)-5-methyl-5,6,7,8-tetrahydrofolate + NAD(+) = (6R)-5,10-methylene-5,6,7,8-tetrahydrofolate + NADH + H(+) [RHEA:19821]
Member: formate--tetrahydrofolate ligase (EC 6.3.4.3). Genes: fhs (ATL31_3021, A0A2N3YMS5)
  (6S)-5,6,7,8-tetrahydrofolate + formate + ATP = (6R)-10-formyltetrahydrofolate + ADP + phosphate [RHEA:20221]
Member: methylenetetrahydrofolate dehydrogenase (NADP(+)) (EC 1.5.1.5); methenyltetrahydrofolate cyclohydrolase (EC 3.5.4.9). Genes: folD (ATL31_2163, A0A2N3YKE0)
  (6R)-5,10-methylene-5,6,7,8-tetrahydrofolate + NADP(+) = (6R)-5,10-methenyltetrahydrofolate + NADPH [RHEA:22812]
  (6R)-5,10-methenyltetrahydrofolate + H2O = (6R)-10-formyltetrahydrofolate + H(+) [RHEA:23700]
